Flagellar assembly - Actinomadura welshii
KEGG pathway aws02040
Organism: Actinomadura welshii (Prokaryotes > Bacteria > Actinomycetota > Actinomadura)
Derived from the reference map by orthology, which does not show that the pathway is active here.
Class: Cellular Processes > Cell motility

Genes:
  ACN3XK_18715: RNA polymerase sigma factor [K03086]
